One subsystem of AGORA2 Paeniclostridium sordellii R32668, a genome-scale metabolic model of Paeniclostridium sordellii R32668, version 2.01: 6 reactions and 9 genes.
Reactions are grouped by the subsystem they have in other AGORA2 strains.

reaction | equation | compartment | EC | gene rule | PMID
ATP synthase (four protons for one ATP) | ADP [cytoplasm] + 4 proton [extracellular] + hydrogenphosphate [cytoplasm] => ATP [cytoplasm] + Water [cytoplasm] + 3 proton [cytoplasm] | several | 3.6.3.14 | unknown gene and Paeniclostridium_sordellii_R32668__.RAST.CDS.3406 and Paeniclostridium_sordellii_R32668__.RAST.CDS.3403 and Paeniclostridium_sordellii_R32668__.RAST.CDS.3405 and unknown gene and Paeniclostridium_sordellii_R32668__.RAST.CDS.3410 and Paeniclostridium_sordellii_R32668__.RAST.CDS.3402 and Paeniclostridium_sordellii_R32668__.RAST.CDS.3404 and unknown gene | -
cytochrome oxidase bd (ubiquinol-8: 2 protons) | 2 proton [cytoplasm] + 0.5 O2 [cytoplasm] + Ubiquinol-8 [cytoplasm] => Water [cytoplasm] + 2 proton [extracellular] + Ubiquinone-8 [cytoplasm] | several | 1.10.3.14 | unknown genes and Paeniclostridium_sordellii_R32668__.RAST.CDS.1562 and unknown genes | -
hydrogen:ferredoxin oxidoreductase | Reduced ferredoxin => Oxidized ferredoxin + Hydrogen | cytoplasm | 1.12.7.2 | - | -
NADH dehydrogenase (menaquinone-8 & 0 protons) | proton + Menaquinone 8 + Nicotinamide adenine dinucleotide - reduced => Menaquinol 8 + Nicotinamide adenine dinucleotide | cytoplasm | 1.6.5.3 | Paeniclostridium_sordellii_R32668__.RAST.CDS.166 or Paeniclostridium_sordellii_R32668__.RAST.CDS.1877 | -
NADH dehydrogenase (ubiquinone-8 ) | proton + Nicotinamide adenine dinucleotide - reduced + Ubiquinone-8 => Nicotinamide adenine dinucleotide + Ubiquinol-8 | cytoplasm | 1.6.5.3 | Paeniclostridium_sordellii_R32668__.RAST.CDS.166 or Paeniclostridium_sordellii_R32668__.RAST.CDS.1877 | -
NADH dehydrogenase (demethylmenaquinone-8 & 0 protons) | 2-Demethylmenaquinone 8 + proton + Nicotinamide adenine dinucleotide - reduced => 2-Demethylmenaquinol 8 + Nicotinamide adenine dinucleotide | cytoplasm | 1.6.5.3 | Paeniclostridium_sordellii_R32668__.RAST.CDS.1877 or Paeniclostridium_sordellii_R32668__.RAST.CDS.166 | -

Genes: Paeniclostridium_sordellii_R32668__.RAST.CDS.3406, Paeniclostridium_sordellii_R32668__.RAST.CDS.3403, Paeniclostridium_sordellii_R32668__.RAST.CDS.3405, Paeniclostridium_sordellii_R32668__.RAST.CDS.3410, Paeniclostridium_sordellii_R32668__.RAST.CDS.3402, Paeniclostridium_sordellii_R32668__.RAST.CDS.3404, Paeniclostridium_sordellii_R32668__.RAST.CDS.1562, Paeniclostridium_sordellii_R32668__.RAST.CDS.166, Paeniclostridium_sordellii_R32668__.RAST.CDS.1877

Subsystem: Respiration